eNOS activation

Organism: Bos taurus
Source: Reactome R-BTA-203615; GO: nitric oxide metabolic process (GO:0046209)

Inferred computationally, by protein orthology, from the curated human pathway; names of forms and residue numbers follow that pathway's proteins.

PMID: 11208594, 16722822, 12482742, 10551886

Part of: Metabolism of nitric oxide: NOS3 activation and regulation

Steps, following the curated links (steps without a link are placed after those that make their inputs), forming a cycle whose starting point here is arbitrary:

Step 1. eNOS translocation from Golgi to Caveolae
2 2xPalmC-MyrG-NOS3 [Golgi membrane] -> palmitoylated, myristoylated eNOS dimer [plasma membrane]
Where:
  2xPalmC-MyrG-NOS3: with S-palmitoyl-L-cysteine at 15, S-palmitoyl-L-cysteine at 26, N-myristoylglycine at 2
  palmitoylated, myristoylated eNOS dimer = complex of 2 2xPalmC-MyrG-NOS3, 2 FMN, 2 ferroheme, Zn2+, 2 FAD(3-)
  ferroheme = ferroheme b(2-)
PMID: 11208594, 16722822
Leads to: step 2, step 5

Step 2. Depalmitoylation of eNOS
palmitoylated, myristoylated eNOS dimer [plasma membrane] + 4 H2O [cytosol] -> 4 PALM [cytosol] + myristoylated eNOS dimer [cytosol] + 4 H+ [cytosol]
Catalyst: LYPLA1 dimer [cytosol], palmitoyl-(protein) hydrolase activity (EC 3.1.2.22)
Where:
  PALM = hexadecanoate
  myristoylated eNOS dimer = complex of 2 BH4, 2 MyrG-NOS3, 2 FMN, 2 ferroheme, Zn2+, 2 FAD(3-)
  BH4 = sapropterin
  MyrG-NOS3: with N-myristoylglycine at 2
  LYPLA1 dimer = complex of 2 LYPLA1
PMID: 10551886
Leads to: step 3

Step 3. depalmitoylated eNOS translocates from plasma membrane
myristoylated eNOS dimer [cytosol] -> myristoylated eNOS dimer [Golgi membrane]
PMID: 10559837
Leads to: step 4

Step 4. Palmitoylation of eNOS
MyrG-NOS3 [cytosol] + 2 PALM-CoA [cytosol] -> 2xPalmC-MyrG-NOS3 [Golgi membrane] + 2 CoA-SH [cytosol]
Catalyst: ZDHHC21 [Golgi membrane], protein-cysteine S-palmitoyltransferase activity (EC 2.3.1.225)
Where:
  PALM-CoA = palmitoyl-CoA(4-)
  CoA-SH = coenzyme A(4-)
PMID: 16864653, 8626455, 8692835
Leads to: step 1

Step 5. eNOS associates with Caveolin-1
palmitoylated, myristoylated eNOS dimer [plasma membrane] + CAV1 [lipid droplet] -> eNOS:Caveolin-1 [plasma membrane]
Catalyst: CAV1 [lipid droplet], nitric-oxide synthase inhibitor activity
Where:
  eNOS:Caveolin-1 = complex of palmitoylated, myristoylated eNOS dimer, CAV1
PMID: 9712842, 11498544, 8798458, 9325253
Leads to: step 6

Step 6. eNOS:Caveolin-1 complex binds to CaM
eNOS:Caveolin-1 [plasma membrane] + 2 CALM1:4xCa2+ [cytosol] -> eNOS:Caveolin-1:CaM [plasma membrane]
Catalyst: eNOS:Caveolin-1 [plasma membrane], calmodulin binding (active unit: 2xPalmC-MyrG-NOS3)
Where:
  CALM1:4xCa2+ = complex of 4 Ca2+, A0A3Q1MR28
  eNOS:Caveolin-1:CaM = complex of 2 CALM1:4Ca2+, eNOS:Caveolin-1
  CALM1:4Ca2+ = complex of 4 Ca2+, A0A3Q1MR28
PMID: 12842859, 9188442
Leads to: step 7

Step 7. HSP90 binds eNOS:Caveolin-1:CaM complex
HSP90AA1 [cytosol] + eNOS:Caveolin-1:CaM [plasma membrane] -> CALM1:4xCa2+ [cytosol] + eNOS:Caveolin-1:CaM:HSP90 [plasma membrane]
Catalyst: HSP90AA1 [cytosol], nitric-oxide synthase regulator activity
Where:
  eNOS:Caveolin-1:CaM:HSP90 = complex of CALM1:4Ca2+, HSP90AA1, eNOS:Caveolin-1
PMID: 12482742, 9580552, 11988487
Leads to: step 8

Step 8. Caveolin-1 dissociates from eNOS:CaM:HSP90 complex
eNOS:Caveolin-1:CaM:HSP90 [plasma membrane] -> CAV1 [lipid droplet] + eNOS:CaM:HSP90 [plasma membrane]
Catalyst: eNOS:Caveolin-1:CaM:HSP90 [plasma membrane], nitric-oxide synthase regulator activity (active unit: HSP90AA1)
Where:
  eNOS:CaM:HSP90 = complex of palmitoylated, myristoylated eNOS dimer, CALM1:4Ca2+, HSP90AA1
PMID: 10781589

Step 9. AKT1 phosphorylates eNOS
eNOS:CaM:HSP90:p-AKT1 [plasma membrane] + ATP [cytosol] -> ADP [cytosol] + p-S1177-eNOS:CaM:HSP90:p-AKT1 [plasma membrane] + H+ [cytosol]
Catalyst: eNOS:CaM:HSP90:p-AKT1 [plasma membrane], protein serine/threonine kinase activity (EC 2.7.11.-)
Where:
  eNOS:CaM:HSP90:p-AKT1 = complex of eNOS:CaM:HSP90, Ghost homologue of p-T308,S473-AKT1
  p-S1177-eNOS:CaM:HSP90:p-AKT1 = complex of Ghost homologue of p-T308,S473-AKT1, p-S1177-eNOS dimer, CALM1:4xCa2+, HSP90AA1
  p-S1177-eNOS dimer = complex of 2 BH4, 2 FMN, 2 ferroheme, 2 phospho-2xPalmC-MyrG-p-S1177-NOS3, Zn2+, 2 FAD(3-)
  phospho-2xPalmC-MyrG-p-S1177-NOS3: with O-phospho-L-serine at 1177, S-palmitoyl-L-cysteine at 15, S-palmitoyl-L-cysteine at 26, N-myristoylglycine at 2
PMID: 10376603, 10376602, 10469573
Leads to: step 10

Step 10. The cofactor BH4 is required for electron transfer in the eNOS catalytic cycle
BH4 [cytosol] + p-S1177-eNOS:CaM:HSP90:p-AKT1 [plasma membrane] -> p-S1177-eNOS:CaM:HSP90:p-AKT1:BH4 [plasma membrane]
Catalyst: p-S1177-eNOS:CaM:HSP90:p-AKT1 [plasma membrane], tetrahydrobiopterin binding (active unit: phospho-2xPalmC-MyrG-p-S1177-NOS3)
Where:
  p-S1177-eNOS:CaM:HSP90:p-AKT1:BH4 = complex of BH4, p-S1177-eNOS:CaM:HSP90:p-AKT1
PMID: 15476407, 19583767
Leads to: step 11

Step 11. NO biosynthesis
3 NADPH + O2 + 2 L-Arg + H+ -> 2 NO + 4 H2O + 2 L-Citrulline + 3 NADP+
Compartment: cytosol
Catalyst: p-S1177-eNOS:CaM:HSP90:p-AKT1:BH4 [plasma membrane], nitric-oxide synthase activity (active unit: phospho-2xPalmC-MyrG-p-S1177-NOS3) (EC 1.14.13.39)
Negative regulators: ADMA
Where:
  L-Arg = L-argininium(1+)
  NO = nitric oxide
  L-Citrulline = L-citrulline zwitterion
  ADMA = N(omega),N(omega)-dimethyl-L-argininium(1+)
PMID: 8782602, 9173876, 1378832, 15467163, 7526779

Step 12. CYGB dioxygenates NO
NO + O2 + CYGB(Fe2+) dimer -> NO3- + CYBG(Fe3+) dimer
Compartment: cytosol
Catalyst: CYGB(Fe2+) dimer, nitric oxide dioxygenase activity, heme protein as donor (active unit: CYGB)
Activators (+): AscH- | CYB5B [endoplasmic reticulum membrane]
Where:
  CYGB(Fe2+) dimer = complex of 2 CYGB:ferroheme
  CYGB:ferroheme = complex of ferroheme, CYGB
  NO3- = nitrate
  CYBG(Fe3+) dimer = complex of 2 CYGB:ferriheme
  CYGB:ferriheme = complex of CYGB, ferriheme
  ferriheme = ferriheme b(1-)
  AscH- = L-ascorbate
PMID: 15598505, 19147491, 23710929, 11893755, 18446211, 14530264, 28671819, 20511233
Follows, from another pathway: CYGB binds O2 (in Intracellular oxygen transport)

Step 13. Salvage - Sepiapterin is reduced to q-BH2
NADPH + sepiapterin + H+ -> q-BH2 + NADP+
Compartment: cytosol
Catalyst: p-SPR dimer, sepiapterin reductase (NADP+) activity (EC 1.1.1.153)
Where:
  sepiapterin = L-sepiapterin
  q-BH2 = L-erythro-7,8-dihydrobiopterin
  p-SPR dimer = complex of 2 p-S213-SPR
  p-S213-SPR: with O-phospho-L-serine at 213
PMID: 18511317
Leads to: step 14

Step 14. BH2 binding can lead to eNOS uncoupling
p-S1177-eNOS:CaM:HSP90:p-AKT1:BH4 [plasma membrane] + q-BH2 [cytosol] -> BH4 [cytosol] + p-S1177-eNOS:CaM:HSP90:p-AKT1:BH2 [plasma membrane]
Catalyst: p-S1177-eNOS:CaM:HSP90:p-AKT1:BH4 [plasma membrane], tetrahydrobiopterin binding (active unit: phospho-2xPalmC-MyrG-p-S1177-NOS3)
Where:
  p-S1177-eNOS:CaM:HSP90:p-AKT1:BH2 = complex of Ghost homologue of p-T308,S473-AKT1, p-S1177-eNOS dimer, CALM1:4xCa2+, HSP90AA1, q-BH2
PMID: 11879202
Leads to: step 15

Step 15. NADPH + 2 O2 => H(+) + NADP(+) + 2 superoxide
NADPH + 2 O2 -> NADP+ + 2 O2.- + H+
Compartment: cytosol
Catalyst: p-S1177-eNOS:CaM:HSP90:p-AKT1:BH2 [plasma membrane], superoxide-generating NAD(P)H oxidase activity (active unit: phospho-2xPalmC-MyrG-p-S1177-NOS3) (EC 1.6.3)
Where:
  O2.- = superoxide
PMID: 11879202

Step 16. DDAH1 hydrolyses ADMA to DMA and L-Cit
H2O + ADMA -> DMA + L-Citrulline
Compartment: cytosol
Catalyst: DDAH1, dimethylargininase activity (EC 3.5.3.18)
Where:
  DMA = dimethylaminium
PMID: 18171027, 21898353, 37296100, 19663506

Participating genes (10): A0A3Q1MR28, CAV1, CYB5B, CYGB, DDAH1, HSP90AA1, LYPLA1, NOS3, SPR, ZDHHC21